# Carbohydrate metabolism > mannose metabolism > phosphosugar phosphatase

Organism: Lupinus albus
Source: MapMan bin assignment (PLAZA 5.0)

Genes assigned to this bin (2):
- Lalb_Chr09g0323951
- Lalb_Chr16g0379241

Identifier: 3.6.4
Parent bin: Carbohydrate metabolism > mannose metabolism
